Thiamine metabolism in Fusobacterium nucleatum CTI 2
Subsystem of AGORA2 Fusobacterium nucleatum CTI 2, a genome-scale metabolic model of Fusobacterium nucleatum CTI 2, version 2.01. It holds 6 reactions and 4 genes.

1. 4-amino-2-methyl-5-phosphomethylpyrimidine synthetase (AMPMS2)
   5-amino-1-(5-phospho-D-ribosyl)imidazole + Water + Nicotinamide adenine dinucleotide -> 4-Amino-2-methyl-5-phosphomethylpyrimidine + 2 Formate + 3 proton + Nicotinamide adenine dinucleotide - reduced  (cytosol)
   Genes: HMPREF1539_RS00275
   MetaNetX MNXR68362

2. phosphomethylpyrimidine kinase (PMPK), EC 2.7.4.7
   4-Amino-2-methyl-5-phosphomethylpyrimidine + ATP -> 2-Methyl-4-amino-5-hydroxymethylpyrimidine diphosphate + ADP  (cytosol)
   Genes: HMPREF1539_RS00265
   MetaNetX MNXR69768

3. thiamine-phosphate diphosphorylase (TMPPP), EC 2.5.1.3
   2-Methyl-4-amino-5-hydroxymethylpyrimidine diphosphate + 4-Methyl-5-(2-phosphoethyl)-thiazole + proton -> Diphosphate + Thiamin monophosphate  (cytosol)
   Genes: HMPREF1539_RS00270
   MetaNetX MNXR55960

4. 4-amino-2-methyl-5-phosphomethylpyrimidine synthetase (AMPMS3)
   5-amino-1-(5-phospho-D-ribosyl)imidazole + S-Adenosyl-L-methionine -> 4-Amino-2-methyl-5-phosphomethylpyrimidine + carbon monoxide + 5-Deoxyadenosine + Formate + 2 proton + L-methionine  (cytosol)
   Genes: HMPREF1539_RS00275

5. hydroxymethylpyrimidine kinase (ATP) (HMPK1), EC 2.7.1.49
   4-Amino-5-hydroxymethyl-2-methylpyrimidine + ATP -> 4-Amino-2-methyl-5-phosphomethylpyrimidine + ADP + proton  (cytosol)
   Genes: HMPREF1539_RS00265
   MetaNetX MNXR2985

6. Thiamin Pyrophosphokinase (Ec 2.7.6.2) (TMDPK)
   ATP + Thiamin -> AMP + proton + Thiamine diphosphate  (cytosol)
   Genes: HMPREF1539_RS04885
   KEGG R00619; MetaNetX MNXR104886